Purine metabolism - Sporolactobacillus terrae
KEGG pathway stea00230
Organism: Sporolactobacillus terrae (Prokaryotes > Bacteria > Bacilli > Sporolactobacillus)
Projected from a reference pathway through KEGG orthologs, so not all of it need apply to this organism.
Class: Metabolism > Nucleotide metabolism

De novo purine biosynthesis, PRPP + glutamine => IMP (module M00048, complete in this genome):
1. 5-Phospho-alpha-D-ribose 1-diphosphate + L-Glutamine => 5-Phosphoribosylamine. 5-Phosphoribosylamine + Diphosphate + L-Glutamate <=> L-Glutamine + 5-Phospho-alpha-D-ribose 1-diphosphate + H2O (R01072, EC 2.4.2.14). Catalysed by amidophosphoribosyltransferase: C0679_13015.
2. 5-Phosphoribosylamine => 5'-Phosphoribosylglycinamide. ATP + 5-Phosphoribosylamine + Glycine <=> ADP + Orthophosphate + 5'-Phosphoribosylglycinamide (R04144, EC 6.3.4.13). Catalysed by phosphoribosylamine---glycine ligase: C0679_12995.
3. 5'-Phosphoribosylglycinamide => 5'-Phosphoribosyl-N-formylglycinamide. 10-Formyltetrahydrofolate + 5'-Phosphoribosylglycinamide <=> Tetrahydrofolate + 5'-Phosphoribosyl-N-formylglycinamide (R04325, EC 2.1.2.2). Catalysed by phosphoribosylglycinamide formyltransferase 1: C0679_13005.
4. 5'-Phosphoribosyl-N-formylglycinamide => 2-(Formamido)-N1-(5'-phosphoribosyl)acetamidine. ATP + 5'-Phosphoribosyl-N-formylglycinamide + L-Glutamine + H2O <=> ADP + Orthophosphate + 2-(Formamido)-N1-(5'-phosphoribosyl)acetamidine + L-Glutamate (R04463, EC 6.3.5.3). Catalysed by phosphoribosylformylglycinamidine synthase subunit PurS: C0679_13030; phosphoribosylformylglycinamidine synthase subunit PurQ / glutaminase: C0679_13025; phosphoribosylformylglycinamidine synthase subunit PurL: C0679_13020.
5. 2-(Formamido)-N1-(5'-phosphoribosyl)acetamidine => Aminoimidazole ribotide. ATP + 2-(Formamido)-N1-(5'-phosphoribosyl)acetamidine <=> ADP + Orthophosphate + Aminoimidazole ribotide (R04208, EC 6.3.3.1). Catalysed by phosphoribosylformylglycinamidine cyclo-ligase: C0679_13010.
6. Aminoimidazole ribotide => 5-Carboxyamino-1-(5-phospho-D-ribosyl)imidazole. ATP + Aminoimidazole ribotide + HCO3- <=> ADP + Orthophosphate + 5-Carboxyamino-1-(5-phospho-D-ribosyl)imidazole (R07404, EC 6.3.4.18). Catalysed by 5-(carboxyamino)imidazole ribonucleotide synthase: C0679_13045.
7. 5-Carboxyamino-1-(5-phospho-D-ribosyl)imidazole <=> 1-(5-Phospho-D-ribosyl)-5-amino-4-imidazolecarboxylate (R07405, EC 5.4.99.18). Catalysed by 5-(carboxyamino)imidazole ribonucleotide mutase: purE (C0679_13050).
8. 1-(5-Phospho-D-ribosyl)-5-amino-4-imidazolecarboxylate <=> 1-(5'-Phosphoribosyl)-5-amino-4-(N-succinocarboxamide)-imidazole. ATP + 1-(5-Phospho-D-ribosyl)-5-amino-4-imidazolecarboxylate + L-Aspartate <=> ADP + Orthophosphate + 1-(5'-Phosphoribosyl)-5-amino-4-(N-succinocarboxamide)-imidazole (R04591, EC 6.3.2.6). Catalysed by phosphoribosylaminoimidazole-succinocarboxamide synthase: C0679_13035.
9. 1-(5'-Phosphoribosyl)-5-amino-4-(N-succinocarboxamide)-imidazole <=> 1-(5'-Phosphoribosyl)-5-amino-4-imidazolecarboxamide. 1-(5'-Phosphoribosyl)-5-amino-4-(N-succinocarboxamide)-imidazole <=> Fumarate + 1-(5'-Phosphoribosyl)-5-amino-4-imidazolecarboxamide (R04559, EC 4.3.2.2). Catalysed by adenylosuccinate lyase: C0679_13040.
10. 1-(5'-Phosphoribosyl)-5-amino-4-imidazolecarboxamide => 1-(5'-Phosphoribosyl)-5-formamido-4-imidazolecarboxamide. 10-Formyltetrahydrofolate + 1-(5'-Phosphoribosyl)-5-amino-4-imidazolecarboxamide <=> Tetrahydrofolate + 1-(5'-Phosphoribosyl)-5-formamido-4-imidazolecarboxamide (R04560, EC 2.1.2.3). Catalysed by phosphoribosylaminoimidazolecarboxamide formyltransferase / IMP cyclohydrolase: purH (C0679_13000).
11. 1-(5'-Phosphoribosyl)-5-formamido-4-imidazolecarboxamide <=> IMP. IMP + H2O <=> 1-(5'-Phosphoribosyl)-5-formamido-4-imidazolecarboxamide (R01127, EC 3.5.4.10). Catalysed by phosphoribosylaminoimidazolecarboxamide formyltransferase / IMP cyclohydrolase: purH.

Guanine ribonucleotide biosynthesis, IMP => GDP,GTP (module M00050, complete in this genome):
1. IMP => Xanthosine 5'-phosphate. IMP + NAD+ + H2O <=> Xanthosine 5'-phosphate + NADH + H+ (R01130, EC 1.1.1.205). Catalysed by IMP dehydrogenase: C0679_00040.
2. Xanthosine 5'-phosphate => GMP. ATP + Xanthosine 5'-phosphate + Ammonia <=> AMP + Diphosphate + GMP (R01230, EC 6.3.5.2). Catalysed by GMP synthase (glutamine-hydrolysing): C0679_13505. Alternatively: ATP + Xanthosine 5'-phosphate + L-Glutamine + H2O <=> AMP + Diphosphate + GMP + L-Glutamate (R01231, EC 6.3.5.2). Catalysed by GMP synthase (glutamine-hydrolysing): C0679_13505.
3. GMP <=> GDP. ATP + GMP <=> ADP + GDP (R00332, EC 2.7.4.8). Catalysed by guanylate kinase: C0679_06485.
4. GDP <=> GTP. ATP + GDP <=> ADP + GTP (R00330, EC 2.7.4.6). Catalysed by nucleoside-diphosphate kinase: C0679_08205.

Adenine ribonucleotide biosynthesis, IMP => ADP,ATP (module M00049, complete in this genome):
1. IMP => N6-(1,2-Dicarboxyethyl)-AMP. GTP + IMP + L-Aspartate <=> GDP + Orthophosphate + N6-(1,2-Dicarboxyethyl)-AMP (R01135, EC 6.3.4.4). Catalysed by adenylosuccinate synthase: C0679_15530.
2. N6-(1,2-Dicarboxyethyl)-AMP => AMP. N6-(1,2-Dicarboxyethyl)-AMP <=> Fumarate + AMP (R01083, EC 4.3.2.2). Catalysed by adenylosuccinate lyase: C0679_13040.
3. AMP <=> ADP. ATP + AMP <=> 2 ADP (R00127, EC 2.7.4.3). Catalysed by adenylate kinase: C0679_00780.
4. ADP <=> ATP. ATP + NDP <=> ADP + Nucleoside triphosphate (R00331, EC 2.7.4.6). Catalysed by nucleoside-diphosphate kinase: C0679_08205.

Deoxyribonucleotide biosynthesis, ADP/GDP/CDP/UDP => dATP/dGTP/dCTP/dUTP (module M00053, complete in this genome):
1. ADP => dADP. dADP + Thioredoxin disulfide + H2O <=> Thioredoxin + ADP (R02017, EC 1.17.4.1). Catalysed by ribonucleoside-diphosphate reductase alpha chain: C0679_05245; ribonucleoside-diphosphate reductase beta chain: nrdF (C0679_05250).
2. dADP <=> dATP. ATP + dADP <=> ADP + dATP (R01137, EC 2.7.4.6). Catalysed by nucleoside-diphosphate kinase: C0679_08205.
3. New starting compound: GDP => dGDP. dGDP + Thioredoxin disulfide + H2O <=> GDP + Thioredoxin (R02019, EC 1.17.4.1). Catalysed by ribonucleoside-diphosphate reductase alpha chain: C0679_05245; ribonucleoside-diphosphate reductase beta chain: nrdF.
4. dGDP <=> dGTP. ATP + dGDP <=> ADP + dGTP (R01857, EC 2.7.4.6). Catalysed by nucleoside-diphosphate kinase: C0679_08205.
5. New starting compound: CDP => dCDP. dCDP + Thioredoxin disulfide + H2O <=> Thioredoxin + CDP (R02024, EC 1.17.4.1). Catalysed by ribonucleoside-diphosphate reductase alpha chain: C0679_05245; ribonucleoside-diphosphate reductase beta chain: nrdF.
6. dCDP => dCTP. ATP + dCDP <=> ADP + dCTP (R02326, EC 2.7.4.6). Catalysed by nucleoside-diphosphate kinase: C0679_08205.
7. New starting compound: UDP => dUDP. dUDP + Thioredoxin disulfide + H2O <=> Thioredoxin + UDP (R02018, EC 1.17.4.1). Catalysed by ribonucleoside-diphosphate reductase alpha chain: C0679_05245; ribonucleoside-diphosphate reductase beta chain: nrdF.
8. dUDP => dUTP. ATP + dUDP <=> ADP + dUTP (R02331, EC 2.7.4.6). Catalysed by nucleoside-diphosphate kinase: C0679_08205.

Purine degradation, xanthine => urea (module M00546, partly present):
1. Xanthine => Urate. Reaction R02103 or R02107. No gene is listed for this step.
2. Urate => 5-Hydroxyisourate. Urate + NADH + H+ + Oxygen <=> 5-Hydroxyisourate + NAD+ + H2O (R09514, EC 1.14.13.113). Catalysed by FAD-dependent urate hydroxylase: C0679_04185.
3. 5-Hydroxyisourate => 5-Hydroxy-2-oxo-4-ureido-2,5-dihydro-1H-imidazole-5-carboxylate. 5-Hydroxyisourate + H2O <=> 5-Hydroxy-2-oxo-4-ureido-2,5-dihydro-1H-imidazole-5-carboxylate (R06601, EC 3.5.2.17). Catalysed by 5-hydroxyisourate hydrolase: uraH (C0679_04200).
4. 5-Hydroxy-2-oxo-4-ureido-2,5-dihydro-1H-imidazole-5-carboxylate => (S)-Allantoin. 5-Hydroxy-2-oxo-4-ureido-2,5-dihydro-1H-imidazole-5-carboxylate <=> (S)-Allantoin + CO2 (R06604, EC 4.1.1.97). Catalysed by 2-oxo-4-hydroxy-4-carboxy-5-ureidoimidazoline decarboxylase: uraD (C0679_04195).
5. (S)-Allantoin <=> Allantoate. (S)-Allantoin + H2O <=> Allantoate (R02425, EC 3.5.2.5). Catalysed by allantoinase: C0679_04230.
6. Allantoate <=> Urea. Reaction R02422. No gene is listed for this step.

Adenine ribonucleotide degradation, AMP => Urate (module M00958, partly present):
1. AMP => IMP. Reaction R00181. No gene is listed for this step.
2. IMP => Inosine. IMP + H2O <=> Inosine + Orthophosphate (R01126, EC 3.1.3.5). Catalysed by 5'/3'-nucleotidase: C0679_12360.
3. From the substrate of step 1: AMP => Adenosine. AMP + H2O <=> Adenosine + Orthophosphate (R00183, EC 3.1.3.5). Catalysed by 5'/3'-nucleotidase: C0679_12360.
4. Adenosine => Inosine. Adenosine + H2O <=> Inosine + Ammonia (R01560, EC 3.5.4.4). Catalysed by purine-nucleoside/S-methyl-5'-thioadenosine phosphorylase / adenosine deaminase: C0679_06350.
5. Inosine <=> Hypoxanthine. Inosine + Orthophosphate <=> Hypoxanthine + alpha-D-Ribose 1-phosphate (R01863, EC 2.4.2.1). Catalysed by purine-nucleoside phosphorylase: C0679_08445; purine-nucleoside phosphorylase: deoD (C0679_08495); purine-nucleoside/S-methyl-5'-thioadenosine phosphorylase / adenosine deaminase: C0679_06350.
6. Hypoxanthine => Xanthine. Reaction R01768 or R01769. No gene is listed for this step.
7. Xanthine => Urate. Reaction R02103 or R02107. No gene is listed for this step.

Guanine ribonucleotide degradation, GMP => Urate (module M00959, partly present):
1. GMP => Guanosine. GMP + H2O <=> Guanosine + Orthophosphate (R01227, EC 3.1.3.5). Catalysed by 5'/3'-nucleotidase: C0679_12360.
2. Guanosine <=> Guanine. Guanosine + Orthophosphate <=> Guanine + alpha-D-Ribose 1-phosphate (R02147, EC 2.4.2.1). Catalysed by purine-nucleoside phosphorylase: C0679_08445; purine-nucleoside phosphorylase: deoD; purine-nucleoside/S-methyl-5'-thioadenosine phosphorylase / adenosine deaminase: C0679_06350.
3. Guanine => Xanthine. Reaction R01676. No gene is listed for this step.
4. Xanthine => Urate. Reaction R02103 or R02107. No gene is listed for this step.

Further reactions:
- D-Ribose 5-phosphate => 5-Phospho-alpha-D-ribose 1-diphosphate. ATP + D-Ribose 5-phosphate <=> AMP + 5-Phospho-alpha-D-ribose 1-diphosphate (R01049, EC 2.7.6.1). Catalysed by ribose-phosphate pyrophosphokinase: C0679_00330.
- 1-(5'-Phosphoribosyl)-5-amino-4-imidazolecarboxamide <=> 5-Amino-4-imidazolecarboxyamide. 1-(5'-Phosphoribosyl)-5-amino-4-imidazolecarboxamide + Diphosphate <=> 5-Amino-4-imidazolecarboxyamide + 5-Phospho-alpha-D-ribose 1-diphosphate (R04378, EC 2.4.2.7). Catalysed by adenine phosphoribosyltransferase: C0679_09825.
- Adenine => Hypoxanthine. Adenine + H2O <=> Hypoxanthine + Ammonia (R01244, EC 3.5.4.2). Catalysed by adenine deaminase: C0679_03795, ade (C0679_11910), C0679_14625.
- Hypoxanthine => IMP. IMP + Diphosphate <=> Hypoxanthine + 5-Phospho-alpha-D-ribose 1-diphosphate (R01132, EC 2.4.2.8). Catalysed by hypoxanthine phosphoribosyltransferase: hpt (C0679_00410).
- Adenine <=> Deoxyadenosine. Deoxyadenosine + Orthophosphate <=> Adenine + 2-Deoxy-D-ribose 1-phosphate (R02557, EC 2.4.2.1). Catalysed by purine-nucleoside phosphorylase: C0679_08445; purine-nucleoside phosphorylase: deoD.
- Deoxyadenosine => dAMP. ATP + Deoxyadenosine <=> ADP + dAMP (R02089, EC 2.7.1.76). Catalysed by deoxyadenosine/deoxycytidine kinase: C0679_00065.
- dAMP <=> dADP. ATP + dAMP <=> ADP + dADP (R01547, EC 2.7.4.3). Catalysed by adenylate kinase: C0679_00780.
- dAMP <=> Deoxyadenosine. dAMP + H2O <=> Deoxyadenosine + Orthophosphate (R02088, EC 3.1.3.5). Catalysed by 5'/3'-nucleotidase: C0679_12360.
- Deoxyinosine <=> Hypoxanthine. Deoxyinosine + Orthophosphate <=> Hypoxanthine + 2-Deoxy-D-ribose 1-phosphate (R02748, EC 2.4.2.1). Catalysed by purine-nucleoside phosphorylase: C0679_08445; purine-nucleoside phosphorylase: deoD.
- AMP <=> Adenine. AMP + Diphosphate <=> Adenine + 5-Phospho-alpha-D-ribose 1-diphosphate (R00190, EC 2.4.2.7). Catalysed by adenine phosphoribosyltransferase: C0679_09825.
- Adenosine <=> Adenine. Adenosine + Orthophosphate <=> Adenine + alpha-D-Ribose 1-phosphate (R01561, EC 2.4.2.1). Catalysed by purine-nucleoside phosphorylase: C0679_08445; purine-nucleoside phosphorylase: deoD; purine-nucleoside/S-methyl-5'-thioadenosine phosphorylase / adenosine deaminase: C0679_06350.
- Xanthine => Xanthosine 5'-phosphate. Xanthosine 5'-phosphate + Diphosphate <=> Xanthine + 5-Phospho-alpha-D-ribose 1-diphosphate (R02142, EC 2.4.2.22, 2.4.2.8). Catalysed by hypoxanthine phosphoribosyltransferase: hpt; xanthine phosphoribosyltransferase: C0679_07765.
- Xanthosine 5'-phosphate => Xanthosine. Xanthosine 5'-phosphate + H2O <=> Xanthosine + Orthophosphate (R02719, EC 3.1.3.5). Catalysed by 5'/3'-nucleotidase: C0679_12360.
- Xanthosine <=> Xanthine. Xanthosine + Orthophosphate <=> Xanthine + alpha-D-Ribose 1-phosphate (R02297, EC 2.4.2.1). Catalysed by purine-nucleoside phosphorylase: C0679_08445; purine-nucleoside phosphorylase: deoD.
- Allantoate => (S)-Ureidoglycine. Allantoate + H2O <=> (S)-Ureidoglycine + Ammonia + CO2 (R02423, EC 3.5.3.9). Catalysed by allantoate deiminase: C0679_04220.
- (S)-Ureidoglycine => Glycine + Oxalureate. (S)-Ureidoglycine + Glyoxylate <=> Glycine + Oxalureate (R10908, EC 2.6.1.112). Catalysed by (S)-ureidoglycine---glyoxylate transaminase: C0679_04225.
- ATP => dATP. dATP + Thioredoxin disulfide + H2O <=> ATP + Thioredoxin (R02014, EC 1.17.4.2). Catalysed by ribonucleoside-triphosphate reductase (thioredoxin): nrdJ (C0679_13280).
- ATP => dATP. ATP + Formate <=> dATP + CO2 + H2O (R11634, EC 1.1.98.6). Catalysed by ribonucleoside-triphosphate reductase (formate): C0679_13965, C0679_15360.
- Guanine => GMP. GMP + Diphosphate <=> Guanine + 5-Phospho-alpha-D-ribose 1-diphosphate (R01229, EC 2.4.2.22, 2.4.2.8). Catalysed by hypoxanthine phosphoribosyltransferase: hpt; xanthine phosphoribosyltransferase: C0679_07765.
- dGTP => dGMP. dGTP + H2O <=> dGMP + Diphosphate (R01855, EC 3.6.1.-). Catalysed by XTP/dITP diphosphohydrolase: C0679_10195.
- dGMP <=> Deoxyguanosine. dGMP + H2O <=> Deoxyguanosine + Orthophosphate (R01968, EC 3.1.3.5). Catalysed by 5'/3'-nucleotidase: C0679_12360.
- dGMP <=> dGDP. ATP + dGMP <=> ADP + dGDP (R02090, EC 2.7.4.8). Catalysed by guanylate kinase: C0679_06485.
- N6-Succino-2-amino-2'-deoxyadenylate => dZMP. N6-Succino-2-amino-2'-deoxyadenylate <=> dZMP + Fumarate (R12851, EC 4.3.2.2). Catalysed by adenylosuccinate lyase: C0679_13040.
- dZMP => dZDP. dZMP + ATP <=> dZDP + ADP (R12852, EC 2.7.4.8). Catalysed by guanylate kinase: C0679_06485.
- dZDP => dZTP. dZDP + ATP <=> dZTP + ADP (R12853, EC 2.7.4.6). Catalysed by nucleoside-diphosphate kinase: C0679_08205.
- Deoxyguanosine <=> Guanine. Deoxyguanosine + Orthophosphate <=> Guanine + 2-Deoxy-D-ribose 1-phosphate (R01969, EC 2.4.2.1). Catalysed by purine-nucleoside phosphorylase: C0679_08445; purine-nucleoside phosphorylase: deoD.
- GTP => Guanosine 3'-diphosphate 5'-triphosphate. ATP + GTP <=> AMP + Guanosine 3'-diphosphate 5'-triphosphate (R00429, EC 2.7.6.5). Catalysed by GTP diphosphokinase / guanosine-3',5'-bis(diphosphate) 3'-diphosphatase: C0679_09820; GTP pyrophosphokinase: C0679_05820.
- Guanosine 3'-diphosphate 5'-triphosphate <=> Guanosine 3',5'-bis(diphosphate). Guanosine 3'-diphosphate 5'-triphosphate + H2O <=> Guanosine 3',5'-bis(diphosphate) + Orthophosphate (R03409, EC 3.6.1.11, 3.6.1.40). Catalysed by exopolyphosphatase / guanosine-5'-triphosphate,3'-diphosphate pyrophosphatase: C0679_05230, C0679_14085.
- Guanosine 3',5'-bis(diphosphate) <=> GDP. Guanosine 3',5'-bis(diphosphate) + H2O <=> GDP + Diphosphate (R00336, EC 3.1.7.2). Catalysed by GTP diphosphokinase / guanosine-3',5'-bis(diphosphate) 3'-diphosphatase: C0679_09820.
- GTP => dGTP. dGTP + Thioredoxin disulfide + H2O <=> GTP + Thioredoxin (R02020, EC 1.17.4.2). Catalysed by ribonucleoside-triphosphate reductase (thioredoxin): nrdJ.
- GTP => dGTP. GTP + Formate <=> dGTP + CO2 + H2O (R11633, EC 1.1.98.6). Catalysed by ribonucleoside-triphosphate reductase (formate): C0679_13965, C0679_15360.
- ITP => IDP. ITP + H2O <=> IDP + Orthophosphate (R00719, EC 3.6.1.73). Catalysed by inosine/xanthosine triphosphatase: C0679_10635.
- IDP <=> ITP. ATP + IDP <=> ADP + ITP (R00722, EC 2.7.4.6). Catalysed by nucleoside-diphosphate kinase: C0679_08205.
- ITP => IMP. ITP + H2O <=> IMP + Diphosphate (R00720, EC 3.6.1.66). Catalysed by XTP/dITP diphosphohydrolase: C0679_10195.
- ADP-ribose => D-Ribose 5-phosphate. ADP-ribose + H2O <=> AMP + D-Ribose 5-phosphate (R01054, EC 3.6.1.13, 3.6.1.-). Catalysed by ADP-ribose diphosphatase: C0679_08470.
- alpha-D-Ribose 1-phosphate <=> D-Ribose 5-phosphate (R01057, EC 5.4.2.2, 5.4.2.7). Catalysed by phosphoglucomutase: C0679_11110; phosphopentomutase: C0679_15085.
- XTP => Xanthosine 5'-phosphate. XTP + H2O <=> Xanthosine 5'-phosphate + Diphosphate (R02720, EC 3.6.1.66). Catalysed by XTP/dITP diphosphohydrolase: C0679_10195.
- dIDP <=> dITP. ATP + dIDP <=> ADP + dITP (R03530, EC 2.7.4.6). Catalysed by nucleoside-diphosphate kinase: C0679_08205.
- dITP => 2'-Deoxyinosine 5'-phosphate. dITP + H2O <=> 2'-Deoxyinosine 5'-phosphate + Diphosphate (R03531, EC 3.6.1.66). Catalysed by XTP/dITP diphosphohydrolase: C0679_10195.
- 2',3'-Cyclic AMP => 3'-AMP. 2',3'-Cyclic AMP + H2O <=> 3'-AMP (R03537, EC 3.1.4.16). Catalysed by 2',3'-cyclic-nucleotide 2'-phosphodiesterase / 3'-nucleotidase: C0679_14660; 2',3'-cyclic-nucleotide 2'-phosphodiesterase: C0679_07035.
- 3'-AMP => Adenosine. 3'-AMP + H2O <=> Adenosine + Orthophosphate (R01562, EC 3.1.3.6). Catalysed by 2',3'-cyclic-nucleotide 2'-phosphodiesterase / 3'-nucleotidase: C0679_14660; 5'/3'-nucleotidase: C0679_12360.
- 2',3'-Cyclic GMP => Guanosine 3'-phosphate. 2',3'-Cyclic GMP + H2O <=> Guanosine 3'-phosphate (R05135, EC 3.1.4.16). Catalysed by 2',3'-cyclic-nucleotide 2'-phosphodiesterase / 3'-nucleotidase: C0679_14660; 2',3'-cyclic-nucleotide 2'-phosphodiesterase: C0679_07035.
- Guanosine 3'-phosphate => Guanosine. Guanosine 3'-phosphate + H2O <=> Guanosine + Orthophosphate (R02148, EC 3.1.3.6). Catalysed by 2',3'-cyclic-nucleotide 2'-phosphodiesterase / 3'-nucleotidase: C0679_14660; 5'/3'-nucleotidase: C0679_12360.
- Sulfate => Adenylyl sulfate. ATP + Sulfate <=> Diphosphate + Adenylyl sulfate (R00529, EC 2.7.7.4). Catalysed by sulfate adenylyltransferase: sat (C0679_12490).
- Adenylyl sulfate => 3'-Phosphoadenylyl sulfate. ATP + Adenylyl sulfate <=> ADP + 3'-Phosphoadenylyl sulfate (R00509, EC 2.7.1.25). Catalysed by adenylylsulfate kinase: cysC (C0679_12485).

Other genes on the map:
- C0679_05345: bifunctional metallophosphatase/5'-nucleotidase
- C0679_12240: adenine phosphoribosyltransferase

Modules complete in this genome:
- De novo purine biosynthesis, PRPP + glutamine => IMP (M00048)
- Adenine ribonucleotide biosynthesis, IMP => ADP,ATP (M00049)
- Guanine ribonucleotide biosynthesis, IMP => GDP,GTP (M00050)
- Deoxyribonucleotide biosynthesis, ADP/GDP/CDP/UDP => dATP/dGTP/dCTP/dUTP (M00053)
- PRPP biosynthesis, ribose-5P => PRPP (M00005)
